ecHumanGEM (ecModels, model): Fatty acid activation (endoplasmic reticular) (part 6 of 7)
Organism: Homo sapiens
1094 reactions and 11 genes.

reaction | equation | compartment | EC | gene rule | PMID
(No9) | 4.6296e-05 prot_A0A087WXM9 [cytosol] + pmet_HMR_2985 [endoplasmic reticulum] => ATP [endoplasmic reticulum] + CoA [endoplasmic reticulum] + DPA [endoplasmic reticulum] | several | - | MEIKIN | -
(arm) | (9Z,12Z,15Z,18Z,21Z)-TPA + ATP + CoA => pmet_HMR_2986 | endoplasmic reticulum | - | ACSL4 or ACSBG1 or ACSL3 or ACSBG2 or SLC27A2 or ACSL1 or ACSL6 or ACSL5 or MEIKIN | -
(No1) | 4.6296e-05 prot_O60488 [cytosol] + pmet_HMR_2986 [endoplasmic reticulum] => (9Z,12Z,15Z,18Z,21Z)-tetracosapentaenoyl-CoA [endoplasmic reticulum] + AMP [endoplasmic reticulum] + PPi [endoplasmic reticulum] | several | - | ACSL4 | -
(reversible) (arm) | (9Z,12Z,15Z,18Z,21Z)-tetracosapentaenoyl-CoA + AMP + PPi => pmet_HMR_2986_REV | endoplasmic reticulum | - | ACSL4 or ACSBG1 or ACSL3 or ACSBG2 or SLC27A2 or ACSL1 or ACSL6 or ACSL5 or MEIKIN | -
(reversible) (No1) | 4.6296e-05 prot_O60488 [cytosol] + pmet_HMR_2986_REV [endoplasmic reticulum] => (9Z,12Z,15Z,18Z,21Z)-TPA [endoplasmic reticulum] + ATP [endoplasmic reticulum] + CoA [endoplasmic reticulum] | several | - | ACSL4 | -
(reversible) (No2) | 4.6296e-05 prot_Q96GR2 [cytosol] + pmet_HMR_2986_REV [endoplasmic reticulum] => (9Z,12Z,15Z,18Z,21Z)-TPA [endoplasmic reticulum] + ATP [endoplasmic reticulum] + CoA [endoplasmic reticulum] | several | - | ACSBG1 | -
(reversible) (No3) | 4.6296e-05 prot_O95573 [cytosol] + pmet_HMR_2986_REV [endoplasmic reticulum] => (9Z,12Z,15Z,18Z,21Z)-TPA [endoplasmic reticulum] + ATP [endoplasmic reticulum] + CoA [endoplasmic reticulum] | several | - | ACSL3 | -
(reversible) (No4) | 4.6296e-05 prot_Q5FVE4 [cytosol] + pmet_HMR_2986_REV [endoplasmic reticulum] => (9Z,12Z,15Z,18Z,21Z)-TPA [endoplasmic reticulum] + ATP [endoplasmic reticulum] + CoA [endoplasmic reticulum] | several | - | ACSBG2 | -
(reversible) (No5) | 4.6296e-05 prot_O14975 [cytosol] + pmet_HMR_2986_REV [endoplasmic reticulum] => (9Z,12Z,15Z,18Z,21Z)-TPA [endoplasmic reticulum] + ATP [endoplasmic reticulum] + CoA [endoplasmic reticulum] | several | - | SLC27A2 | -
(reversible) (No6) | 4.6296e-05 prot_P33121 [cytosol] + pmet_HMR_2986_REV [endoplasmic reticulum] => (9Z,12Z,15Z,18Z,21Z)-TPA [endoplasmic reticulum] + ATP [endoplasmic reticulum] + CoA [endoplasmic reticulum] | several | - | ACSL1 | -
(reversible) (No7) | 4.6296e-05 prot_Q9UKU0 [cytosol] + pmet_HMR_2986_REV [endoplasmic reticulum] => (9Z,12Z,15Z,18Z,21Z)-TPA [endoplasmic reticulum] + ATP [endoplasmic reticulum] + CoA [endoplasmic reticulum] | several | - | ACSL6 | -
(reversible) (No8) | 4.6296e-05 prot_Q9ULC5 [cytosol] + pmet_HMR_2986_REV [endoplasmic reticulum] => (9Z,12Z,15Z,18Z,21Z)-TPA [endoplasmic reticulum] + ATP [endoplasmic reticulum] + CoA [endoplasmic reticulum] | several | - | ACSL5 | -
(reversible) (No9) | 4.6296e-05 prot_A0A087WXM9 [cytosol] + pmet_HMR_2986_REV [endoplasmic reticulum] => (9Z,12Z,15Z,18Z,21Z)-TPA [endoplasmic reticulum] + ATP [endoplasmic reticulum] + CoA [endoplasmic reticulum] | several | - | MEIKIN | -
(No2) | 4.6296e-05 prot_Q96GR2 [cytosol] + pmet_HMR_2986 [endoplasmic reticulum] => (9Z,12Z,15Z,18Z,21Z)-tetracosapentaenoyl-CoA [endoplasmic reticulum] + AMP [endoplasmic reticulum] + PPi [endoplasmic reticulum] | several | - | ACSBG1 | -
(No3) | 4.6296e-05 prot_O95573 [cytosol] + pmet_HMR_2986 [endoplasmic reticulum] => (9Z,12Z,15Z,18Z,21Z)-tetracosapentaenoyl-CoA [endoplasmic reticulum] + AMP [endoplasmic reticulum] + PPi [endoplasmic reticulum] | several | - | ACSL3 | -
(No4) | 4.6296e-05 prot_Q5FVE4 [cytosol] + pmet_HMR_2986 [endoplasmic reticulum] => (9Z,12Z,15Z,18Z,21Z)-tetracosapentaenoyl-CoA [endoplasmic reticulum] + AMP [endoplasmic reticulum] + PPi [endoplasmic reticulum] | several | - | ACSBG2 | -
(No5) | 4.6296e-05 prot_O14975 [cytosol] + pmet_HMR_2986 [endoplasmic reticulum] => (9Z,12Z,15Z,18Z,21Z)-tetracosapentaenoyl-CoA [endoplasmic reticulum] + AMP [endoplasmic reticulum] + PPi [endoplasmic reticulum] | several | - | SLC27A2 | -
(No6) | 4.6296e-05 prot_P33121 [cytosol] + pmet_HMR_2986 [endoplasmic reticulum] => (9Z,12Z,15Z,18Z,21Z)-tetracosapentaenoyl-CoA [endoplasmic reticulum] + AMP [endoplasmic reticulum] + PPi [endoplasmic reticulum] | several | - | ACSL1 | -
(No7) | 4.6296e-05 prot_Q9UKU0 [cytosol] + pmet_HMR_2986 [endoplasmic reticulum] => (9Z,12Z,15Z,18Z,21Z)-tetracosapentaenoyl-CoA [endoplasmic reticulum] + AMP [endoplasmic reticulum] + PPi [endoplasmic reticulum] | several | - | ACSL6 | -
(No8) | 4.6296e-05 prot_Q9ULC5 [cytosol] + pmet_HMR_2986 [endoplasmic reticulum] => (9Z,12Z,15Z,18Z,21Z)-tetracosapentaenoyl-CoA [endoplasmic reticulum] + AMP [endoplasmic reticulum] + PPi [endoplasmic reticulum] | several | - | ACSL5 | -
(No9) | 4.6296e-05 prot_A0A087WXM9 [cytosol] + pmet_HMR_2986 [endoplasmic reticulum] => (9Z,12Z,15Z,18Z,21Z)-tetracosapentaenoyl-CoA [endoplasmic reticulum] + AMP [endoplasmic reticulum] + PPi [endoplasmic reticulum] | several | - | MEIKIN | -
(arm) | (6Z,9Z,12Z,15Z,18Z,21Z)-THA + ATP + CoA => pmet_HMR_2987 | endoplasmic reticulum | - | ACSL4 or ACSBG1 or ACSL3 or ACSBG2 or SLC27A2 or ACSL1 or ACSL6 or ACSL5 or MEIKIN | -
(No1) | 4.6296e-05 prot_O60488 [cytosol] + pmet_HMR_2987 [endoplasmic reticulum] => (6Z,9Z,12Z,15Z,18Z,21Z)-tetracosahexaenoyl-CoA [endoplasmic reticulum] + AMP [endoplasmic reticulum] + PPi [endoplasmic reticulum] | several | - | ACSL4 | -
(reversible) (arm) | (6Z,9Z,12Z,15Z,18Z,21Z)-tetracosahexaenoyl-CoA + AMP + PPi => pmet_HMR_2987_REV | endoplasmic reticulum | - | ACSL4 or ACSBG1 or ACSL3 or ACSBG2 or SLC27A2 or ACSL1 or ACSL6 or ACSL5 or MEIKIN | -
(reversible) (No1) | 4.6296e-05 prot_O60488 [cytosol] + pmet_HMR_2987_REV [endoplasmic reticulum] => (6Z,9Z,12Z,15Z,18Z,21Z)-THA [endoplasmic reticulum] + ATP [endoplasmic reticulum] + CoA [endoplasmic reticulum] | several | - | ACSL4 | -
(reversible) (No2) | 4.6296e-05 prot_Q96GR2 [cytosol] + pmet_HMR_2987_REV [endoplasmic reticulum] => (6Z,9Z,12Z,15Z,18Z,21Z)-THA [endoplasmic reticulum] + ATP [endoplasmic reticulum] + CoA [endoplasmic reticulum] | several | - | ACSBG1 | -
(reversible) (No3) | 4.6296e-05 prot_O95573 [cytosol] + pmet_HMR_2987_REV [endoplasmic reticulum] => (6Z,9Z,12Z,15Z,18Z,21Z)-THA [endoplasmic reticulum] + ATP [endoplasmic reticulum] + CoA [endoplasmic reticulum] | several | - | ACSL3 | -
(reversible) (No4) | 4.6296e-05 prot_Q5FVE4 [cytosol] + pmet_HMR_2987_REV [endoplasmic reticulum] => (6Z,9Z,12Z,15Z,18Z,21Z)-THA [endoplasmic reticulum] + ATP [endoplasmic reticulum] + CoA [endoplasmic reticulum] | several | - | ACSBG2 | -
(reversible) (No5) | 4.6296e-05 prot_O14975 [cytosol] + pmet_HMR_2987_REV [endoplasmic reticulum] => (6Z,9Z,12Z,15Z,18Z,21Z)-THA [endoplasmic reticulum] + ATP [endoplasmic reticulum] + CoA [endoplasmic reticulum] | several | - | SLC27A2 | -
(reversible) (No6) | 4.6296e-05 prot_P33121 [cytosol] + pmet_HMR_2987_REV [endoplasmic reticulum] => (6Z,9Z,12Z,15Z,18Z,21Z)-THA [endoplasmic reticulum] + ATP [endoplasmic reticulum] + CoA [endoplasmic reticulum] | several | - | ACSL1 | -
(reversible) (No7) | 4.6296e-05 prot_Q9UKU0 [cytosol] + pmet_HMR_2987_REV [endoplasmic reticulum] => (6Z,9Z,12Z,15Z,18Z,21Z)-THA [endoplasmic reticulum] + ATP [endoplasmic reticulum] + CoA [endoplasmic reticulum] | several | - | ACSL6 | -
(reversible) (No8) | 4.6296e-05 prot_Q9ULC5 [cytosol] + pmet_HMR_2987_REV [endoplasmic reticulum] => (6Z,9Z,12Z,15Z,18Z,21Z)-THA [endoplasmic reticulum] + ATP [endoplasmic reticulum] + CoA [endoplasmic reticulum] | several | - | ACSL5 | -
(reversible) (No9) | 4.6296e-05 prot_A0A087WXM9 [cytosol] + pmet_HMR_2987_REV [endoplasmic reticulum] => (6Z,9Z,12Z,15Z,18Z,21Z)-THA [endoplasmic reticulum] + ATP [endoplasmic reticulum] + CoA [endoplasmic reticulum] | several | - | MEIKIN | -
(No2) | 4.6296e-05 prot_Q96GR2 [cytosol] + pmet_HMR_2987 [endoplasmic reticulum] => (6Z,9Z,12Z,15Z,18Z,21Z)-tetracosahexaenoyl-CoA [endoplasmic reticulum] + AMP [endoplasmic reticulum] + PPi [endoplasmic reticulum] | several | - | ACSBG1 | -
(No3) | 4.6296e-05 prot_O95573 [cytosol] + pmet_HMR_2987 [endoplasmic reticulum] => (6Z,9Z,12Z,15Z,18Z,21Z)-tetracosahexaenoyl-CoA [endoplasmic reticulum] + AMP [endoplasmic reticulum] + PPi [endoplasmic reticulum] | several | - | ACSL3 | -
(No4) | 4.6296e-05 prot_Q5FVE4 [cytosol] + pmet_HMR_2987 [endoplasmic reticulum] => (6Z,9Z,12Z,15Z,18Z,21Z)-tetracosahexaenoyl-CoA [endoplasmic reticulum] + AMP [endoplasmic reticulum] + PPi [endoplasmic reticulum] | several | - | ACSBG2 | -
(No5) | 4.6296e-05 prot_O14975 [cytosol] + pmet_HMR_2987 [endoplasmic reticulum] => (6Z,9Z,12Z,15Z,18Z,21Z)-tetracosahexaenoyl-CoA [endoplasmic reticulum] + AMP [endoplasmic reticulum] + PPi [endoplasmic reticulum] | several | - | SLC27A2 | -
(No6) | 4.6296e-05 prot_P33121 [cytosol] + pmet_HMR_2987 [endoplasmic reticulum] => (6Z,9Z,12Z,15Z,18Z,21Z)-tetracosahexaenoyl-CoA [endoplasmic reticulum] + AMP [endoplasmic reticulum] + PPi [endoplasmic reticulum] | several | - | ACSL1 | -
(No7) | 4.6296e-05 prot_Q9UKU0 [cytosol] + pmet_HMR_2987 [endoplasmic reticulum] => (6Z,9Z,12Z,15Z,18Z,21Z)-tetracosahexaenoyl-CoA [endoplasmic reticulum] + AMP [endoplasmic reticulum] + PPi [endoplasmic reticulum] | several | - | ACSL6 | -
(No8) | 4.6296e-05 prot_Q9ULC5 [cytosol] + pmet_HMR_2987 [endoplasmic reticulum] => (6Z,9Z,12Z,15Z,18Z,21Z)-tetracosahexaenoyl-CoA [endoplasmic reticulum] + AMP [endoplasmic reticulum] + PPi [endoplasmic reticulum] | several | - | ACSL5 | -
(No9) | 4.6296e-05 prot_A0A087WXM9 [cytosol] + pmet_HMR_2987 [endoplasmic reticulum] => (6Z,9Z,12Z,15Z,18Z,21Z)-tetracosahexaenoyl-CoA [endoplasmic reticulum] + AMP [endoplasmic reticulum] + PPi [endoplasmic reticulum] | several | - | MEIKIN | -
(arm) | (4Z,7Z,10Z,13Z,16Z,19Z)-docosahexaenoyl-CoA + AMP + PPi => pmet_HMR_2988 | endoplasmic reticulum | - | ACSL4 or ACSBG1 or ACSL3 or ACSBG2 or SLC27A2 or ACSL1 or ACSL6 or ACSL5 or MEIKIN | -
(No1) | 4.6296e-05 prot_O60488 [cytosol] + pmet_HMR_2988 [endoplasmic reticulum] => ATP [endoplasmic reticulum] + CoA [endoplasmic reticulum] + DHA [endoplasmic reticulum] | several | - | ACSL4 | -
(reversible) (arm) | ATP + CoA + DHA => pmet_HMR_2988_REV | endoplasmic reticulum | - | ACSL4 or ACSBG1 or ACSL3 or ACSBG2 or SLC27A2 or ACSL1 or ACSL6 or ACSL5 or MEIKIN | -
(reversible) (No1) | 4.6296e-05 prot_O60488 [cytosol] + pmet_HMR_2988_REV [endoplasmic reticulum] => (4Z,7Z,10Z,13Z,16Z,19Z)-docosahexaenoyl-CoA [endoplasmic reticulum] + AMP [endoplasmic reticulum] + PPi [endoplasmic reticulum] | several | - | ACSL4 | -
(reversible) (No2) | 4.6296e-05 prot_Q96GR2 [cytosol] + pmet_HMR_2988_REV [endoplasmic reticulum] => (4Z,7Z,10Z,13Z,16Z,19Z)-docosahexaenoyl-CoA [endoplasmic reticulum] + AMP [endoplasmic reticulum] + PPi [endoplasmic reticulum] | several | - | ACSBG1 | -
(reversible) (No3) | 4.6296e-05 prot_O95573 [cytosol] + pmet_HMR_2988_REV [endoplasmic reticulum] => (4Z,7Z,10Z,13Z,16Z,19Z)-docosahexaenoyl-CoA [endoplasmic reticulum] + AMP [endoplasmic reticulum] + PPi [endoplasmic reticulum] | several | - | ACSL3 | -
(reversible) (No4) | 4.6296e-05 prot_Q5FVE4 [cytosol] + pmet_HMR_2988_REV [endoplasmic reticulum] => (4Z,7Z,10Z,13Z,16Z,19Z)-docosahexaenoyl-CoA [endoplasmic reticulum] + AMP [endoplasmic reticulum] + PPi [endoplasmic reticulum] | several | - | ACSBG2 | -
(reversible) (No5) | 4.6296e-05 prot_O14975 [cytosol] + pmet_HMR_2988_REV [endoplasmic reticulum] => (4Z,7Z,10Z,13Z,16Z,19Z)-docosahexaenoyl-CoA [endoplasmic reticulum] + AMP [endoplasmic reticulum] + PPi [endoplasmic reticulum] | several | - | SLC27A2 | -
(reversible) (No6) | 4.6296e-05 prot_P33121 [cytosol] + pmet_HMR_2988_REV [endoplasmic reticulum] => (4Z,7Z,10Z,13Z,16Z,19Z)-docosahexaenoyl-CoA [endoplasmic reticulum] + AMP [endoplasmic reticulum] + PPi [endoplasmic reticulum] | several | - | ACSL1 | -
(reversible) (No7) | 4.6296e-05 prot_Q9UKU0 [cytosol] + pmet_HMR_2988_REV [endoplasmic reticulum] => (4Z,7Z,10Z,13Z,16Z,19Z)-docosahexaenoyl-CoA [endoplasmic reticulum] + AMP [endoplasmic reticulum] + PPi [endoplasmic reticulum] | several | - | ACSL6 | -
(reversible) (No8) | 4.6296e-05 prot_Q9ULC5 [cytosol] + pmet_HMR_2988_REV [endoplasmic reticulum] => (4Z,7Z,10Z,13Z,16Z,19Z)-docosahexaenoyl-CoA [endoplasmic reticulum] + AMP [endoplasmic reticulum] + PPi [endoplasmic reticulum] | several | - | ACSL5 | -
(reversible) (No9) | 4.6296e-05 prot_A0A087WXM9 [cytosol] + pmet_HMR_2988_REV [endoplasmic reticulum] => (4Z,7Z,10Z,13Z,16Z,19Z)-docosahexaenoyl-CoA [endoplasmic reticulum] + AMP [endoplasmic reticulum] + PPi [endoplasmic reticulum] | several | - | MEIKIN | -
(No2) | 4.6296e-05 prot_Q96GR2 [cytosol] + pmet_HMR_2988 [endoplasmic reticulum] => ATP [endoplasmic reticulum] + CoA [endoplasmic reticulum] + DHA [endoplasmic reticulum] | several | - | ACSBG1 | -
(No3) | 4.6296e-05 prot_O95573 [cytosol] + pmet_HMR_2988 [endoplasmic reticulum] => ATP [endoplasmic reticulum] + CoA [endoplasmic reticulum] + DHA [endoplasmic reticulum] | several | - | ACSL3 | -
(No4) | 4.6296e-05 prot_Q5FVE4 [cytosol] + pmet_HMR_2988 [endoplasmic reticulum] => ATP [endoplasmic reticulum] + CoA [endoplasmic reticulum] + DHA [endoplasmic reticulum] | several | - | ACSBG2 | -
(No5) | 4.6296e-05 prot_O14975 [cytosol] + pmet_HMR_2988 [endoplasmic reticulum] => ATP [endoplasmic reticulum] + CoA [endoplasmic reticulum] + DHA [endoplasmic reticulum] | several | - | SLC27A2 | -
(No6) | 4.6296e-05 prot_P33121 [cytosol] + pmet_HMR_2988 [endoplasmic reticulum] => ATP [endoplasmic reticulum] + CoA [endoplasmic reticulum] + DHA [endoplasmic reticulum] | several | - | ACSL1 | -
(No7) | 4.6296e-05 prot_Q9UKU0 [cytosol] + pmet_HMR_2988 [endoplasmic reticulum] => ATP [endoplasmic reticulum] + CoA [endoplasmic reticulum] + DHA [endoplasmic reticulum] | several | - | ACSL6 | -
(No8) | 4.6296e-05 prot_Q9ULC5 [cytosol] + pmet_HMR_2988 [endoplasmic reticulum] => ATP [endoplasmic reticulum] + CoA [endoplasmic reticulum] + DHA [endoplasmic reticulum] | several | - | ACSL5 | -
(No9) | 4.6296e-05 prot_A0A087WXM9 [cytosol] + pmet_HMR_2988 [endoplasmic reticulum] => ATP [endoplasmic reticulum] + CoA [endoplasmic reticulum] + DHA [endoplasmic reticulum] | several | - | MEIKIN | -
(arm) | (11Z,14Z,17Z)-eicosatrienoic acid + ATP + CoA => pmet_HMR_2989 | endoplasmic reticulum | - | ACSL4 or ACSBG1 or ACSL3 or ACSBG2 or SLC27A2 or ACSL1 or ACSL6 or ACSL5 or MEIKIN | -
(No1) | 4.6296e-05 prot_O60488 [cytosol] + pmet_HMR_2989 [endoplasmic reticulum] => (11Z,14Z,17Z)-eicosatrienoyl-CoA [endoplasmic reticulum] + AMP [endoplasmic reticulum] + PPi [endoplasmic reticulum] | several | - | ACSL4 | -
(reversible) (arm) | (11Z,14Z,17Z)-eicosatrienoyl-CoA + AMP + PPi => pmet_HMR_2989_REV | endoplasmic reticulum | - | ACSL4 or ACSBG1 or ACSL3 or ACSBG2 or SLC27A2 or ACSL1 or ACSL6 or ACSL5 or MEIKIN | -
(reversible) (No1) | 4.6296e-05 prot_O60488 [cytosol] + pmet_HMR_2989_REV [endoplasmic reticulum] => (11Z,14Z,17Z)-eicosatrienoic acid [endoplasmic reticulum] + ATP [endoplasmic reticulum] + CoA [endoplasmic reticulum] | several | - | ACSL4 | -
(reversible) (No2) | 4.6296e-05 prot_Q96GR2 [cytosol] + pmet_HMR_2989_REV [endoplasmic reticulum] => (11Z,14Z,17Z)-eicosatrienoic acid [endoplasmic reticulum] + ATP [endoplasmic reticulum] + CoA [endoplasmic reticulum] | several | - | ACSBG1 | -
(reversible) (No3) | 4.6296e-05 prot_O95573 [cytosol] + pmet_HMR_2989_REV [endoplasmic reticulum] => (11Z,14Z,17Z)-eicosatrienoic acid [endoplasmic reticulum] + ATP [endoplasmic reticulum] + CoA [endoplasmic reticulum] | several | - | ACSL3 | -
(reversible) (No4) | 4.6296e-05 prot_Q5FVE4 [cytosol] + pmet_HMR_2989_REV [endoplasmic reticulum] => (11Z,14Z,17Z)-eicosatrienoic acid [endoplasmic reticulum] + ATP [endoplasmic reticulum] + CoA [endoplasmic reticulum] | several | - | ACSBG2 | -
(reversible) (No5) | 4.6296e-05 prot_O14975 [cytosol] + pmet_HMR_2989_REV [endoplasmic reticulum] => (11Z,14Z,17Z)-eicosatrienoic acid [endoplasmic reticulum] + ATP [endoplasmic reticulum] + CoA [endoplasmic reticulum] | several | - | SLC27A2 | -
(reversible) (No6) | 4.6296e-05 prot_P33121 [cytosol] + pmet_HMR_2989_REV [endoplasmic reticulum] => (11Z,14Z,17Z)-eicosatrienoic acid [endoplasmic reticulum] + ATP [endoplasmic reticulum] + CoA [endoplasmic reticulum] | several | - | ACSL1 | -
(reversible) (No7) | 4.6296e-05 prot_Q9UKU0 [cytosol] + pmet_HMR_2989_REV [endoplasmic reticulum] => (11Z,14Z,17Z)-eicosatrienoic acid [endoplasmic reticulum] + ATP [endoplasmic reticulum] + CoA [endoplasmic reticulum] | several | - | ACSL6 | -
(reversible) (No8) | 4.6296e-05 prot_Q9ULC5 [cytosol] + pmet_HMR_2989_REV [endoplasmic reticulum] => (11Z,14Z,17Z)-eicosatrienoic acid [endoplasmic reticulum] + ATP [endoplasmic reticulum] + CoA [endoplasmic reticulum] | several | - | ACSL5 | -
(reversible) (No9) | 4.6296e-05 prot_A0A087WXM9 [cytosol] + pmet_HMR_2989_REV [endoplasmic reticulum] => (11Z,14Z,17Z)-eicosatrienoic acid [endoplasmic reticulum] + ATP [endoplasmic reticulum] + CoA [endoplasmic reticulum] | several | - | MEIKIN | -
(No2) | 4.6296e-05 prot_Q96GR2 [cytosol] + pmet_HMR_2989 [endoplasmic reticulum] => (11Z,14Z,17Z)-eicosatrienoyl-CoA [endoplasmic reticulum] + AMP [endoplasmic reticulum] + PPi [endoplasmic reticulum] | several | - | ACSBG1 | -
(No3) | 4.6296e-05 prot_O95573 [cytosol] + pmet_HMR_2989 [endoplasmic reticulum] => (11Z,14Z,17Z)-eicosatrienoyl-CoA [endoplasmic reticulum] + AMP [endoplasmic reticulum] + PPi [endoplasmic reticulum] | several | - | ACSL3 | -
(No4) | 4.6296e-05 prot_Q5FVE4 [cytosol] + pmet_HMR_2989 [endoplasmic reticulum] => (11Z,14Z,17Z)-eicosatrienoyl-CoA [endoplasmic reticulum] + AMP [endoplasmic reticulum] + PPi [endoplasmic reticulum] | several | - | ACSBG2 | -
(No5) | 4.6296e-05 prot_O14975 [cytosol] + pmet_HMR_2989 [endoplasmic reticulum] => (11Z,14Z,17Z)-eicosatrienoyl-CoA [endoplasmic reticulum] + AMP [endoplasmic reticulum] + PPi [endoplasmic reticulum] | several | - | SLC27A2 | -
(No6) | 4.6296e-05 prot_P33121 [cytosol] + pmet_HMR_2989 [endoplasmic reticulum] => (11Z,14Z,17Z)-eicosatrienoyl-CoA [endoplasmic reticulum] + AMP [endoplasmic reticulum] + PPi [endoplasmic reticulum] | several | - | ACSL1 | -
(No7) | 4.6296e-05 prot_Q9UKU0 [cytosol] + pmet_HMR_2989 [endoplasmic reticulum] => (11Z,14Z,17Z)-eicosatrienoyl-CoA [endoplasmic reticulum] + AMP [endoplasmic reticulum] + PPi [endoplasmic reticulum] | several | - | ACSL6 | -
(No8) | 4.6296e-05 prot_Q9ULC5 [cytosol] + pmet_HMR_2989 [endoplasmic reticulum] => (11Z,14Z,17Z)-eicosatrienoyl-CoA [endoplasmic reticulum] + AMP [endoplasmic reticulum] + PPi [endoplasmic reticulum] | several | - | ACSL5 | -
(No9) | 4.6296e-05 prot_A0A087WXM9 [cytosol] + pmet_HMR_2989 [endoplasmic reticulum] => (11Z,14Z,17Z)-eicosatrienoyl-CoA [endoplasmic reticulum] + AMP [endoplasmic reticulum] + PPi [endoplasmic reticulum] | several | - | MEIKIN | -
(arm) | 13,16,19-docosatrienoic acid + ATP + CoA => pmet_HMR_2990 | endoplasmic reticulum | - | ACSL4 or ACSBG1 or ACSL3 or ACSBG2 or SLC27A2 or ACSL1 or ACSL6 or ACSL5 or MEIKIN | -
(No1) | 4.6296e-05 prot_O60488 [cytosol] + pmet_HMR_2990 [endoplasmic reticulum] => 13,16,19-docosatrienoyl-CoA [endoplasmic reticulum] + AMP [endoplasmic reticulum] + PPi [endoplasmic reticulum] | several | - | ACSL4 | -
(reversible) (arm) | 13,16,19-docosatrienoyl-CoA + AMP + PPi => pmet_HMR_2990_REV | endoplasmic reticulum | - | ACSL4 or ACSBG1 or ACSL3 or ACSBG2 or SLC27A2 or ACSL1 or ACSL6 or ACSL5 or MEIKIN | -
(reversible) (No1) | 4.6296e-05 prot_O60488 [cytosol] + pmet_HMR_2990_REV [endoplasmic reticulum] => 13,16,19-docosatrienoic acid [endoplasmic reticulum] + ATP [endoplasmic reticulum] + CoA [endoplasmic reticulum] | several | - | ACSL4 | -
(reversible) (No2) | 4.6296e-05 prot_Q96GR2 [cytosol] + pmet_HMR_2990_REV [endoplasmic reticulum] => 13,16,19-docosatrienoic acid [endoplasmic reticulum] + ATP [endoplasmic reticulum] + CoA [endoplasmic reticulum] | several | - | ACSBG1 | -
(reversible) (No3) | 4.6296e-05 prot_O95573 [cytosol] + pmet_HMR_2990_REV [endoplasmic reticulum] => 13,16,19-docosatrienoic acid [endoplasmic reticulum] + ATP [endoplasmic reticulum] + CoA [endoplasmic reticulum] | several | - | ACSL3 | -
(reversible) (No4) | 4.6296e-05 prot_Q5FVE4 [cytosol] + pmet_HMR_2990_REV [endoplasmic reticulum] => 13,16,19-docosatrienoic acid [endoplasmic reticulum] + ATP [endoplasmic reticulum] + CoA [endoplasmic reticulum] | several | - | ACSBG2 | -
(reversible) (No5) | 4.6296e-05 prot_O14975 [cytosol] + pmet_HMR_2990_REV [endoplasmic reticulum] => 13,16,19-docosatrienoic acid [endoplasmic reticulum] + ATP [endoplasmic reticulum] + CoA [endoplasmic reticulum] | several | - | SLC27A2 | -
(reversible) (No6) | 4.6296e-05 prot_P33121 [cytosol] + pmet_HMR_2990_REV [endoplasmic reticulum] => 13,16,19-docosatrienoic acid [endoplasmic reticulum] + ATP [endoplasmic reticulum] + CoA [endoplasmic reticulum] | several | - | ACSL1 | -
(reversible) (No7) | 4.6296e-05 prot_Q9UKU0 [cytosol] + pmet_HMR_2990_REV [endoplasmic reticulum] => 13,16,19-docosatrienoic acid [endoplasmic reticulum] + ATP [endoplasmic reticulum] + CoA [endoplasmic reticulum] | several | - | ACSL6 | -
(reversible) (No8) | 4.6296e-05 prot_Q9ULC5 [cytosol] + pmet_HMR_2990_REV [endoplasmic reticulum] => 13,16,19-docosatrienoic acid [endoplasmic reticulum] + ATP [endoplasmic reticulum] + CoA [endoplasmic reticulum] | several | - | ACSL5 | -
(reversible) (No9) | 4.6296e-05 prot_A0A087WXM9 [cytosol] + pmet_HMR_2990_REV [endoplasmic reticulum] => 13,16,19-docosatrienoic acid [endoplasmic reticulum] + ATP [endoplasmic reticulum] + CoA [endoplasmic reticulum] | several | - | MEIKIN | -
(No2) | 4.6296e-05 prot_Q96GR2 [cytosol] + pmet_HMR_2990 [endoplasmic reticulum] => 13,16,19-docosatrienoyl-CoA [endoplasmic reticulum] + AMP [endoplasmic reticulum] + PPi [endoplasmic reticulum] | several | - | ACSBG1 | -
(No3) | 4.6296e-05 prot_O95573 [cytosol] + pmet_HMR_2990 [endoplasmic reticulum] => 13,16,19-docosatrienoyl-CoA [endoplasmic reticulum] + AMP [endoplasmic reticulum] + PPi [endoplasmic reticulum] | several | - | ACSL3 | -
(No4) | 4.6296e-05 prot_Q5FVE4 [cytosol] + pmet_HMR_2990 [endoplasmic reticulum] => 13,16,19-docosatrienoyl-CoA [endoplasmic reticulum] + AMP [endoplasmic reticulum] + PPi [endoplasmic reticulum] | several | - | ACSBG2 | -
(No5) | 4.6296e-05 prot_O14975 [cytosol] + pmet_HMR_2990 [endoplasmic reticulum] => 13,16,19-docosatrienoyl-CoA [endoplasmic reticulum] + AMP [endoplasmic reticulum] + PPi [endoplasmic reticulum] | several | - | SLC27A2 | -
(No6) | 4.6296e-05 prot_P33121 [cytosol] + pmet_HMR_2990 [endoplasmic reticulum] => 13,16,19-docosatrienoyl-CoA [endoplasmic reticulum] + AMP [endoplasmic reticulum] + PPi [endoplasmic reticulum] | several | - | ACSL1 | -
(No7) | 4.6296e-05 prot_Q9UKU0 [cytosol] + pmet_HMR_2990 [endoplasmic reticulum] => 13,16,19-docosatrienoyl-CoA [endoplasmic reticulum] + AMP [endoplasmic reticulum] + PPi [endoplasmic reticulum] | several | - | ACSL6 | -
(No8) | 4.6296e-05 prot_Q9ULC5 [cytosol] + pmet_HMR_2990 [endoplasmic reticulum] => 13,16,19-docosatrienoyl-CoA [endoplasmic reticulum] + AMP [endoplasmic reticulum] + PPi [endoplasmic reticulum] | several | - | ACSL5 | -
(No9) | 4.6296e-05 prot_A0A087WXM9 [cytosol] + pmet_HMR_2990 [endoplasmic reticulum] => 13,16,19-docosatrienoyl-CoA [endoplasmic reticulum] + AMP [endoplasmic reticulum] + PPi [endoplasmic reticulum] | several | - | MEIKIN | -
(arm) | AMP + linoleoyl-CoA + PPi => pmet_HMR_2991 | endoplasmic reticulum | - | ACSL4 or ACSBG1 or ACSL3 or ACSBG2 or SLC27A2 or ACSL1 or ACSL6 or ACSL5 or MEIKIN | -
(No1) | 4.6296e-05 prot_O60488 [cytosol] + pmet_HMR_2991 [endoplasmic reticulum] => ATP [endoplasmic reticulum] + CoA [endoplasmic reticulum] + linoleate [endoplasmic reticulum] | several | - | ACSL4 | -
(reversible) (arm) | ATP + CoA + linoleate => pmet_HMR_2991_REV | endoplasmic reticulum | - | ACSL4 or ACSBG1 or ACSL3 or ACSBG2 or SLC27A2 or ACSL1 or ACSL6 or ACSL5 or MEIKIN | -
(reversible) (No1) | 4.6296e-05 prot_O60488 [cytosol] + pmet_HMR_2991_REV [endoplasmic reticulum] => AMP [endoplasmic reticulum] + linoleoyl-CoA [endoplasmic reticulum] + PPi [endoplasmic reticulum] | several | - | ACSL4 | -
(reversible) (No2) | 4.6296e-05 prot_Q96GR2 [cytosol] + pmet_HMR_2991_REV [endoplasmic reticulum] => AMP [endoplasmic reticulum] + linoleoyl-CoA [endoplasmic reticulum] + PPi [endoplasmic reticulum] | several | - | ACSBG1 | -
(reversible) (No3) | 4.6296e-05 prot_O95573 [cytosol] + pmet_HMR_2991_REV [endoplasmic reticulum] => AMP [endoplasmic reticulum] + linoleoyl-CoA [endoplasmic reticulum] + PPi [endoplasmic reticulum] | several | - | ACSL3 | -
(reversible) (No4) | 4.6296e-05 prot_Q5FVE4 [cytosol] + pmet_HMR_2991_REV [endoplasmic reticulum] => AMP [endoplasmic reticulum] + linoleoyl-CoA [endoplasmic reticulum] + PPi [endoplasmic reticulum] | several | - | ACSBG2 | -
(reversible) (No5) | 4.6296e-05 prot_O14975 [cytosol] + pmet_HMR_2991_REV [endoplasmic reticulum] => AMP [endoplasmic reticulum] + linoleoyl-CoA [endoplasmic reticulum] + PPi [endoplasmic reticulum] | several | - | SLC27A2 | -
(reversible) (No6) | 4.6296e-05 prot_P33121 [cytosol] + pmet_HMR_2991_REV [endoplasmic reticulum] => AMP [endoplasmic reticulum] + linoleoyl-CoA [endoplasmic reticulum] + PPi [endoplasmic reticulum] | several | - | ACSL1 | -
(reversible) (No7) | 4.6296e-05 prot_Q9UKU0 [cytosol] + pmet_HMR_2991_REV [endoplasmic reticulum] => AMP [endoplasmic reticulum] + linoleoyl-CoA [endoplasmic reticulum] + PPi [endoplasmic reticulum] | several | - | ACSL6 | -
(reversible) (No8) | 4.6296e-05 prot_Q9ULC5 [cytosol] + pmet_HMR_2991_REV [endoplasmic reticulum] => AMP [endoplasmic reticulum] + linoleoyl-CoA [endoplasmic reticulum] + PPi [endoplasmic reticulum] | several | - | ACSL5 | -
(reversible) (No9) | 4.6296e-05 prot_A0A087WXM9 [cytosol] + pmet_HMR_2991_REV [endoplasmic reticulum] => AMP [endoplasmic reticulum] + linoleoyl-CoA [endoplasmic reticulum] + PPi [endoplasmic reticulum] | several | - | MEIKIN | -
(No2) | 4.6296e-05 prot_Q96GR2 [cytosol] + pmet_HMR_2991 [endoplasmic reticulum] => ATP [endoplasmic reticulum] + CoA [endoplasmic reticulum] + linoleate [endoplasmic reticulum] | several | - | ACSBG1 | -
(No3) | 4.6296e-05 prot_O95573 [cytosol] + pmet_HMR_2991 [endoplasmic reticulum] => ATP [endoplasmic reticulum] + CoA [endoplasmic reticulum] + linoleate [endoplasmic reticulum] | several | - | ACSL3 | -
(No4) | 4.6296e-05 prot_Q5FVE4 [cytosol] + pmet_HMR_2991 [endoplasmic reticulum] => ATP [endoplasmic reticulum] + CoA [endoplasmic reticulum] + linoleate [endoplasmic reticulum] | several | - | ACSBG2 | -
(No5) | 4.6296e-05 prot_O14975 [cytosol] + pmet_HMR_2991 [endoplasmic reticulum] => ATP [endoplasmic reticulum] + CoA [endoplasmic reticulum] + linoleate [endoplasmic reticulum] | several | - | SLC27A2 | -
(No6) | 4.6296e-05 prot_P33121 [cytosol] + pmet_HMR_2991 [endoplasmic reticulum] => ATP [endoplasmic reticulum] + CoA [endoplasmic reticulum] + linoleate [endoplasmic reticulum] | several | - | ACSL1 | -
(No7) | 4.6296e-05 prot_Q9UKU0 [cytosol] + pmet_HMR_2991 [endoplasmic reticulum] => ATP [endoplasmic reticulum] + CoA [endoplasmic reticulum] + linoleate [endoplasmic reticulum] | several | - | ACSL6 | -
(No8) | 4.6296e-05 prot_Q9ULC5 [cytosol] + pmet_HMR_2991 [endoplasmic reticulum] => ATP [endoplasmic reticulum] + CoA [endoplasmic reticulum] + linoleate [endoplasmic reticulum] | several | - | ACSL5 | -
(No9) | 4.6296e-05 prot_A0A087WXM9 [cytosol] + pmet_HMR_2991 [endoplasmic reticulum] => ATP [endoplasmic reticulum] + CoA [endoplasmic reticulum] + linoleate [endoplasmic reticulum] | several | - | MEIKIN | -
(arm) | AMP + gamma-linolenoyl-CoA + PPi => pmet_HMR_2992 | endoplasmic reticulum | - | ACSL4 or ACSBG1 or ACSL3 or ACSBG2 or SLC27A2 or ACSL1 or ACSL6 or ACSL5 or MEIKIN | -
(No1) | 4.6296e-05 prot_O60488 [cytosol] + pmet_HMR_2992 [endoplasmic reticulum] => ATP [endoplasmic reticulum] + CoA [endoplasmic reticulum] + gamma-linolenate [endoplasmic reticulum] | several | - | ACSL4 | -
(reversible) (arm) | ATP + CoA + gamma-linolenate => pmet_HMR_2992_REV | endoplasmic reticulum | - | ACSL4 or ACSBG1 or ACSL3 or ACSBG2 or SLC27A2 or ACSL1 or ACSL6 or ACSL5 or MEIKIN | -
(reversible) (No1) | 4.6296e-05 prot_O60488 [cytosol] + pmet_HMR_2992_REV [endoplasmic reticulum] => AMP [endoplasmic reticulum] + gamma-linolenoyl-CoA [endoplasmic reticulum] + PPi [endoplasmic reticulum] | several | - | ACSL4 | -
(reversible) (No2) | 4.6296e-05 prot_Q96GR2 [cytosol] + pmet_HMR_2992_REV [endoplasmic reticulum] => AMP [endoplasmic reticulum] + gamma-linolenoyl-CoA [endoplasmic reticulum] + PPi [endoplasmic reticulum] | several | - | ACSBG1 | -
(reversible) (No3) | 4.6296e-05 prot_O95573 [cytosol] + pmet_HMR_2992_REV [endoplasmic reticulum] => AMP [endoplasmic reticulum] + gamma-linolenoyl-CoA [endoplasmic reticulum] + PPi [endoplasmic reticulum] | several | - | ACSL3 | -
(reversible) (No4) | 4.6296e-05 prot_Q5FVE4 [cytosol] + pmet_HMR_2992_REV [endoplasmic reticulum] => AMP [endoplasmic reticulum] + gamma-linolenoyl-CoA [endoplasmic reticulum] + PPi [endoplasmic reticulum] | several | - | ACSBG2 | -
(reversible) (No5) | 4.6296e-05 prot_O14975 [cytosol] + pmet_HMR_2992_REV [endoplasmic reticulum] => AMP [endoplasmic reticulum] + gamma-linolenoyl-CoA [endoplasmic reticulum] + PPi [endoplasmic reticulum] | several | - | SLC27A2 | -
(reversible) (No6) | 4.6296e-05 prot_P33121 [cytosol] + pmet_HMR_2992_REV [endoplasmic reticulum] => AMP [endoplasmic reticulum] + gamma-linolenoyl-CoA [endoplasmic reticulum] + PPi [endoplasmic reticulum] | several | - | ACSL1 | -
(reversible) (No7) | 4.6296e-05 prot_Q9UKU0 [cytosol] + pmet_HMR_2992_REV [endoplasmic reticulum] => AMP [endoplasmic reticulum] + gamma-linolenoyl-CoA [endoplasmic reticulum] + PPi [endoplasmic reticulum] | several | - | ACSL6 | -
(reversible) (No8) | 4.6296e-05 prot_Q9ULC5 [cytosol] + pmet_HMR_2992_REV [endoplasmic reticulum] => AMP [endoplasmic reticulum] + gamma-linolenoyl-CoA [endoplasmic reticulum] + PPi [endoplasmic reticulum] | several | - | ACSL5 | -
(reversible) (No9) | 4.6296e-05 prot_A0A087WXM9 [cytosol] + pmet_HMR_2992_REV [endoplasmic reticulum] => AMP [endoplasmic reticulum] + gamma-linolenoyl-CoA [endoplasmic reticulum] + PPi [endoplasmic reticulum] | several | - | MEIKIN | -
(No2) | 4.6296e-05 prot_Q96GR2 [cytosol] + pmet_HMR_2992 [endoplasmic reticulum] => ATP [endoplasmic reticulum] + CoA [endoplasmic reticulum] + gamma-linolenate [endoplasmic reticulum] | several | - | ACSBG1 | -
(No3) | 4.6296e-05 prot_O95573 [cytosol] + pmet_HMR_2992 [endoplasmic reticulum] => ATP [endoplasmic reticulum] + CoA [endoplasmic reticulum] + gamma-linolenate [endoplasmic reticulum] | several | - | ACSL3 | -
(No4) | 4.6296e-05 prot_Q5FVE4 [cytosol] + pmet_HMR_2992 [endoplasmic reticulum] => ATP [endoplasmic reticulum] + CoA [endoplasmic reticulum] + gamma-linolenate [endoplasmic reticulum] | several | - | ACSBG2 | -
(No5) | 4.6296e-05 prot_O14975 [cytosol] + pmet_HMR_2992 [endoplasmic reticulum] => ATP [endoplasmic reticulum] + CoA [endoplasmic reticulum] + gamma-linolenate [endoplasmic reticulum] | several | - | SLC27A2 | -
(No6) | 4.6296e-05 prot_P33121 [cytosol] + pmet_HMR_2992 [endoplasmic reticulum] => ATP [endoplasmic reticulum] + CoA [endoplasmic reticulum] + gamma-linolenate [endoplasmic reticulum] | several | - | ACSL1 | -
(No7) | 4.6296e-05 prot_Q9UKU0 [cytosol] + pmet_HMR_2992 [endoplasmic reticulum] => ATP [endoplasmic reticulum] + CoA [endoplasmic reticulum] + gamma-linolenate [endoplasmic reticulum] | several | - | ACSL6 | -
(No8) | 4.6296e-05 prot_Q9ULC5 [cytosol] + pmet_HMR_2992 [endoplasmic reticulum] => ATP [endoplasmic reticulum] + CoA [endoplasmic reticulum] + gamma-linolenate [endoplasmic reticulum] | several | - | ACSL5 | -
(No9) | 4.6296e-05 prot_A0A087WXM9 [cytosol] + pmet_HMR_2992 [endoplasmic reticulum] => ATP [endoplasmic reticulum] + CoA [endoplasmic reticulum] + gamma-linolenate [endoplasmic reticulum] | several | - | MEIKIN | -
(arm) | AMP + dihomo-gamma-linolenoyl-CoA + PPi => pmet_HMR_2994 | endoplasmic reticulum | - | ACSL4 or ACSBG1 or ACSL3 or ACSBG2 or SLC27A2 or ACSL1 or ACSL6 or ACSL5 or MEIKIN | -
(No1) | 4.6296e-05 prot_O60488 [cytosol] + pmet_HMR_2994 [endoplasmic reticulum] => ATP [endoplasmic reticulum] + CoA [endoplasmic reticulum] + dihomo-gamma-linolenate [endoplasmic reticulum] | several | - | ACSL4 | -
(reversible) (arm) | ATP + CoA + dihomo-gamma-linolenate => pmet_HMR_2994_REV | endoplasmic reticulum | - | ACSL4 or ACSBG1 or ACSL3 or ACSBG2 or SLC27A2 or ACSL1 or ACSL6 or ACSL5 or MEIKIN | -
(reversible) (No1) | 4.6296e-05 prot_O60488 [cytosol] + pmet_HMR_2994_REV [endoplasmic reticulum] => AMP [endoplasmic reticulum] + dihomo-gamma-linolenoyl-CoA [endoplasmic reticulum] + PPi [endoplasmic reticulum] | several | - | ACSL4 | -
(reversible) (No2) | 4.6296e-05 prot_Q96GR2 [cytosol] + pmet_HMR_2994_REV [endoplasmic reticulum] => AMP [endoplasmic reticulum] + dihomo-gamma-linolenoyl-CoA [endoplasmic reticulum] + PPi [endoplasmic reticulum] | several | - | ACSBG1 | -
(reversible) (No3) | 4.6296e-05 prot_O95573 [cytosol] + pmet_HMR_2994_REV [endoplasmic reticulum] => AMP [endoplasmic reticulum] + dihomo-gamma-linolenoyl-CoA [endoplasmic reticulum] + PPi [endoplasmic reticulum] | several | - | ACSL3 | -
(reversible) (No4) | 4.6296e-05 prot_Q5FVE4 [cytosol] + pmet_HMR_2994_REV [endoplasmic reticulum] => AMP [endoplasmic reticulum] + dihomo-gamma-linolenoyl-CoA [endoplasmic reticulum] + PPi [endoplasmic reticulum] | several | - | ACSBG2 | -
(reversible) (No5) | 4.6296e-05 prot_O14975 [cytosol] + pmet_HMR_2994_REV [endoplasmic reticulum] => AMP [endoplasmic reticulum] + dihomo-gamma-linolenoyl-CoA [endoplasmic reticulum] + PPi [endoplasmic reticulum] | several | - | SLC27A2 | -
(reversible) (No6) | 4.6296e-05 prot_P33121 [cytosol] + pmet_HMR_2994_REV [endoplasmic reticulum] => AMP [endoplasmic reticulum] + dihomo-gamma-linolenoyl-CoA [endoplasmic reticulum] + PPi [endoplasmic reticulum] | several | - | ACSL1 | -
(reversible) (No7) | 4.6296e-05 prot_Q9UKU0 [cytosol] + pmet_HMR_2994_REV [endoplasmic reticulum] => AMP [endoplasmic reticulum] + dihomo-gamma-linolenoyl-CoA [endoplasmic reticulum] + PPi [endoplasmic reticulum] | several | - | ACSL6 | -
(reversible) (No8) | 4.6296e-05 prot_Q9ULC5 [cytosol] + pmet_HMR_2994_REV [endoplasmic reticulum] => AMP [endoplasmic reticulum] + dihomo-gamma-linolenoyl-CoA [endoplasmic reticulum] + PPi [endoplasmic reticulum] | several | - | ACSL5 | -
(reversible) (No9) | 4.6296e-05 prot_A0A087WXM9 [cytosol] + pmet_HMR_2994_REV [endoplasmic reticulum] => AMP [endoplasmic reticulum] + dihomo-gamma-linolenoyl-CoA [endoplasmic reticulum] + PPi [endoplasmic reticulum] | several | - | MEIKIN | -